Tyrosine metabolism - Odoribacter splanchnicus
KEGG pathway osp00350
Organism: Odoribacter splanchnicus (Prokaryotes > Bacteria > Bacteroidota > Odoribacter)
Derived from the reference map by orthology, which does not show that the pathway is active here.
Class: Metabolism > Amino acid metabolism

[Reactions]
- L-Tyrosine <=> 3-(4-Hydroxyphenyl)pyruvate. L-Tyrosine + 2-Oxoglutarate <=> 3-(4-Hydroxyphenyl)pyruvate + L-Glutamate (R00734, EC 2.6.1.1, 2.6.1.9). Catalysed by aspartate aminotransferase: Odosp_2707, Odosp_3285; histidinol-phosphate aminotransferase: Odosp_2101, Odosp_3549.
